Organism: Oryza sativa Japonica Group
Source: MapMan bin assignment (MapMan store resource 541)

Genes assigned to this bin (7):
LOC4332080, LOC4332413, LOC4327388, LOC4332420, LOC4339012, LOC4334598, LOC4351208

MapMan bin: Protein homeostasis > protein quality control > cytosolic  Hsp70 chaperone system > chaperone (Hsp70)
Identifier: 19.1.5.1
Parent bin: Protein homeostasis > protein quality control > cytosolic  Hsp70 chaperone system
